L-lysine degradation via saccharopine pathway in Mixta theicola

Class: Amino-acid degradation. Proteins placed by automatic annotation (unreviewed entries).

Sub-pathway: glutaryl-CoA from L-lysine
Step 6 of 6: dihydrolipoyllysine-residue succinyltransferase (EC 2.3.1.61). Genes: COO59_04920 (A0A2K1QBS5)
  N(6)-[(R)-dihydrolipoyl]-L-lysyl-[protein] + succinyl-CoA = N(6)-[(R)-S(8)-succinyldihydrolipoyl]-L-lysyl-[protein] + CoA [RHEA:15213]
